# Cell wall organisation > hemicellulose > arabinogalactan > biosynthesis > beta-1,3-arabinofuranosyltransferase (RAY)

Organism: Amborella trichopoda
Source: MapMan bin assignment (PLAZA 5.0)

Genes assigned to this bin (1):
- ATR0824G210

Identifier: 21.2.5.1.4
Parent bin: Cell wall organisation > hemicellulose > arabinogalactan > biosynthesis
